GDP-L-fucose biosynthesis via de novo pathway in Mastacembelus armatus

Class: Nucleotide-sugar biosynthesis. Proteins placed by automatic annotation (unreviewed entries).

Sub-pathway: GDP-L-fucose from GDP-alpha-D-mannose
Step 1 of 2: GDP-mannose 4,6-dehydratase (EC 4.2.1.47). Genes: ENSMAMG00000013750.2 (A0A3Q3M0G7)
  GDP-alpha-D-mannose = GDP-4-dehydro-alpha-D-rhamnose + H2O [RHEA:23820]

Not placed at a step:
Other members. Genes: GFUS (A0A3Q3M4M9), ENSMAMG00000013750.2 (A0A7N8XSA9)
